# Butanoate metabolism - Flavobacterium channae
KEGG pathway fcb00650
Organism: Flavobacterium channae (Prokaryotes > Bacteria > Bacteroidota > Flavobacterium)
Projected from a reference pathway through KEGG orthologs, so not all of it need apply to this organism.
Only part of this genome's gene assignments is listed here.
Class: Metabolism > Carbohydrate metabolism

## Reactions
  Acetyl-CoA <=> Acetoacetyl-CoA. 2 Acetyl-CoA <=> CoA + Acetoacetyl-CoA (R00238, EC 2.3.1.9). Catalysed by acetyl-CoA C-acetyltransferase: LOS89_06905.
  (S)-3-Hydroxy-3-methylglutaryl-CoA => Acetoacetate + Acetyl-CoA. (S)-3-Hydroxy-3-methylglutaryl-CoA <=> Acetyl-CoA + Acetoacetate (R01360, EC 4.1.3.4). Catalysed by hydroxymethylglutaryl-CoA lyase: LOS89_08565.
  Succinate semialdehyde => Succinate. Succinate semialdehyde + NAD+ + H2O <=> Succinate + NADH + H+ (R00713, EC 1.2.1.16). Catalysed by succinate-semialdehyde dehydrogenase / glutarate-semialdehyde dehydrogenase: LOS89_12220.
  Succinate semialdehyde => Succinate. Succinate semialdehyde + NADP+ + H2O <=> Succinate + NADPH + H+ (R00714, EC 1.2.1.16, 1.2.1.79). Catalysed by succinate-semialdehyde dehydrogenase / glutarate-semialdehyde dehydrogenase: LOS89_12220.
  Acetoacetate <=> Acetoacetyl-CoA. Succinyl-CoA + Acetoacetate <=> Succinate + Acetoacetyl-CoA (R00410, EC 2.8.3.5). Catalysed by 3-oxoacid CoA-transferase subunit A: LOS89_12735; 3-oxoacid CoA-transferase subunit B: LOS89_12730.
  Succinate <=> Fumarate. Quinone + Succinate <=> Hydroquinone + Fumarate (R02164, EC 1.3.5.1). Catalysed by succinate dehydrogenase flavoprotein subunit: LOS89_00715; succinate dehydrogenase iron-sulfur subunit: LOS89_00720.
  Crotonoyl-CoA => Butanoyl-CoA. Butanoyl-CoA + NAD+ <=> Crotonoyl-CoA + NADH + H+ (R01171, EC 1.3.1.44). Catalysed by enoyl-[acyl-carrier protein] reductase / trans-2-enoyl-CoA reductase (NAD+): LOS89_04770.
  Crotonoyl-CoA <=> (S)-3-Hydroxybutanoyl-CoA. (S)-3-Hydroxybutanoyl-CoA <=> Crotonoyl-CoA + H2O (R03026, EC 4.2.1.150). Catalysed by short-chain-enoyl-CoA hydratase: LOS89_12585.
  (S)-3-Hydroxybutanoyl-CoA <=> Acetoacetyl-CoA. (S)-3-Hydroxybutanoyl-CoA + NAD+ <=> Acetoacetyl-CoA + NADH + H+ (R01975, EC 1.1.1.35). Catalysed by 3-hydroxyacyl-CoA dehydrogenase: LOS89_05755.
  (S)-3-Hydroxybutanoyl-CoA <=> Acetoacetyl-CoA. (S)-3-Hydroxybutanoyl-CoA + NADP+ <=> Acetoacetyl-CoA + NADPH + H+ (R01976, EC 1.1.1.157). Catalysed by 3-hydroxybutyryl-CoA dehydrogenase: LOS89_04835.
  Maleic acid <=> Fumarate (R01087, EC 5.2.1.1). Catalysed by maleate isomerase: LOS89_06200.
